Target: Epor
Organism: Mus musculus (translated from human by orthology)
Evidence: text mining, prediction, high-throughput screens or automatic expansion of pathway diagrams; not curated as such by hand
Identifier: P14753
Protein name: Erythropoietin receptor

Text-mined or predicted regulation:
1. Insr (Insulin receptor) acts on Epor [NetworKIN; PMID 17570479]
2. Signalling regulators without a cited paper, each acts on Epor: Jak1 [Li2012]
3. Stat5a (Signal transducer and activator of transcription 5A) induces transcription of Epor [ExTRI; PMID 10882725, 11013351]
4. Gata4 (Transcription factor GATA-4) induces transcription of Epor [ExTRI; PMID 21029371]
5. Hif1a (Hypoxia-inducible factor 1-alpha) induces transcription of Epor [GEREDB; PMID 16373673]
6. Id1 (DNA-binding protein inhibitor ID-1) induces transcription of Epor [ExTRI; PMID 7629100]
7. Preb (Guanine nucleotide-exchange factor SEC12) induces transcription of Epor [ExTRI; PMID 21900195]
8. Runx1 induces transcription of Epor [ExTRI; PMID 21900195]
9. Transcription factors without a cited paper, each regulates transcription of Epor: Ctcf, Egr1, Fos, Mitf, Tfap2c [PAZAR, DoRothEA confidence D]; Klf13, Nfya, Nfyb, Thap1, Zhx1 [ReMap, DoRothEA confidence D]
10. Phosphorylation at Tyr425 by Jak1 [Li2012]
11. Phosphorylation at Tyr453 by Jak1 [Li2012]
12. Phosphorylation at Tyr455 by Jak1 [Li2012]
13. Phosphorylation at Tyr488 by Insr [KEA; PMID 17570479]; Jak1 [Li2012]